Glycosphingolipid biosynthesis - globo and isoglobo series - Ictalurus punctatus (channel catfish)
KEGG pathway ipu00603
Organism: Ictalurus punctatus (channel catfish) (Eukaryotes > Animals > Fishes > Siluriformes)
The steps and any description are KEGG's general ones. This genome's genes are matched to them by orthology.
Class: Metabolism > Glycan biosynthesis and metabolism

Reactions:
- iGb4-Cer => (Gal)2 (GalNAc)2 (Glc)1 (Cer)1. UDP-N-acetyl-D-galactosamine + iGb4-Cer <=> UDP + G02977 (R11322, EC 2.4.1.88). Catalysed by globoside alpha-N-acetylgalactosaminyltransferase: 108260034, 108261884, 108262004, 108262359, 108279304, 128628706, 128628757, 128629371, 128629372.
- Globoside => Globotriaosylceramide. H2O + Globoside <=> N-Acetyl-D-galactosamine + Globotriaosylceramide (R05963, EC 3.2.1.52). Catalysed by hexosaminidase: hexb (108260279), hexa (108274478).
- (Gal)4 (GalNAc)1 (Glc)1 (GlcNAc)1 (Cer)1 => (Gal)4 (GalNAc)1 (Glc)1 (GlcNAc)1 (LFuc)1 (Cer)1. GDP-L-fucose + G00103 <=> GDP + G00104 (R05904, EC 2.4.1.152). Catalysed by 4-galactosyl-N-acetylglucosaminide 3-alpha-L-fucosyltransferase: 108256900, 108263097, fut9a (108270007), si:ch1073-440p11.2 (108274821).
- Galactosylgloboside => Monosialylgalactosylgloboside. CMP-N-acetylneuraminate + Galactosylgloboside <=> CMP + Monosialylgalactosylgloboside (R05967, EC 2.4.3.2). Catalysed by beta-galactoside alpha-2,3-sialyltransferase (sialyltransferase 4A): 108274832; beta-galactoside alpha-2,3-sialyltransferase (sialyltransferase 4B): st3gal2 (108264596).
- Monosialylgalactosylgloboside => V3(NeuAc)2-Gb5Cer. Monosialylgalactosylgloboside + CMP-N-acetylneuraminate <=> V3(NeuAc)2-Gb5Cer + CMP (R13175, EC 2.4.3.8). Catalysed by alpha-N-acetylneuraminate alpha-2,8-sialyltransferase (sialyltransferase 8A): st8sia1 (108279455), 108279490.
- Globoside => Forssman antigen. UDP-N-acetyl-D-galactosamine + Globoside <=> UDP + Forssman antigen (R05965, EC 2.4.1.88). Catalysed by globoside alpha-N-acetylgalactosaminyltransferase: 108260034, 108261884, 108262004, 108262359, 108279304, 128628706, 128628757, 128629371, 128629372.
- Forssman antigen => Globoside. H2O + Forssman antigen <=> N-Acetyl-D-galactosamine + Globoside (R05966, EC 3.2.1.49). Catalysed by alpha-N-acetylgalactosaminidase: naga (108279976).
